EMBL GEMs Mycobacterium longobardum DSM 45394: Anaplerotic Reactions
Organism: Mycobacterium longobardum DSM 45394
8 reactions and 7 genes.
The model file names no subsystems; reactions are grouped by the subsystem or pathway that their identifiers have in BiGG, VMH, KEGG or MetaCyc, so a group may be only a fragment of its pathway.

- Isocitrate => Glyoxylate + Succinate in the cytosol. Isocitrate lyase (EC 4.1.3.1), encoded by WP_085264856.1.
- Acetyl-CoA + Glyoxylate + H2O => CoA + H+ + L-Malate in the cytosol. Malate synthase (EC 2.3.3.9), encoded by WP_085265384.1.
- L-Malate + NAD+ => CO2 + NADH + Pyruvate in the cytosol. Malic enzyme (NAD) (EC 1.1.1.39), encoded by WP_085266994.1.
- L-Malate + NADP+ => CO2 + NADPH + Pyruvate in the cytosol. Malic enzyme (NADP) (EC 1.1.1.40), encoded by WP_085266994.1.
- H2O + Diphosphate => H+ + 2 Phosphate in the cytosol. Inorganic diphosphatase (EC 3.6.1.1), encoded by WP_085264887.1 or WP_085266487.1.
- H2O + Inorganic triphosphate => H+ + Phosphate + Diphosphate in the cytosol. Inorganic triphosphatase (EC 3.6.1.25), encoded by WP_085264887.1.
- CO2 + H2O + Phosphoenolpyruvate => H+ + Oxaloacetate + Phosphate in the cytosol. Phosphoenolpyruvate carboxylase (EC 4.1.1.31), encoded by WP_085264742.1.
- ATP + Oxaloacetate => ADP + CO2 + Phosphoenolpyruvate in the cytosol. Phosphoenolpyruvate carboxykinase (EC 4.1.1.49), encoded by WP_085267034.1.